Organism: Desulfosporosinus hippei DSM 8344. Proteins placed by automatic annotation (unreviewed entries).

Other members. Genes: dltC (SAMN05443529_10334, A0A1G7U5W8), SAMN05443529_10331 (A0A1G7U6Q7), SAMN05443529_10333 (A0A1G7U6Y2), SAMN05443529_104234 (A0A1G7VU27)

Pathway: lipoteichoic acid biosynthesis (cell wall biogenesis) in Desulfosporosinus hippei DSM 8344.
